L-tryptophan biosynthesis in Hesseltinella vesiculosa

Class: Amino-acid biosynthesis. Proteins placed by automatic annotation (unreviewed entries).

Sub-pathway: L-tryptophan from chorismate
Step 4 of 5: indole-3-glycerol-phosphate synthase (EC 4.1.1.48); phosphoribosylanthranilate isomerase (EC 5.3.1.24); anthranilate synthase (EC 4.1.3.27). Genes: DM01DRAFT_1338716 (A0A1X2G963)
  1-(2-carboxyphenylamino)-1-deoxy-D-ribulose 5-phosphate + H(+) = (1S,2R)-1-C-(indol-3-yl)glycerol 3-phosphate + CO2 + H2O [RHEA:23476]
  N-(5-phospho-beta-D-ribosyl)anthranilate = 1-(2-carboxyphenylamino)-1-deoxy-D-ribulose 5-phosphate [RHEA:21540]
  chorismate + L-glutamine = anthranilate + pyruvate + L-glutamate + H(+) [RHEA:21732]
Step 5 of 5: tryptophan synthase (EC 4.2.1.20). Genes: DM01DRAFT_1298465 (A0A1X2GVB2)
  (1S,2R)-1-C-(indol-3-yl)glycerol 3-phosphate + L-serine = D-glyceraldehyde 3-phosphate + L-tryptophan + H2O [RHEA:10532]
